Aqcoe5G197900 targets
Aquilegia coerulea, PlantRegMap

Method: promoter scan with the factor's binding motif, no further support

Genes with the motif in their promoter (358):
Aqcoe0015s0002, Aqcoe0345s0001, Aqcoe0790s0001, Aqcoe1379s0001, Aqcoe1G013700, Aqcoe1G038900, Aqcoe1G040500, Aqcoe1G046900, Aqcoe1G056400, Aqcoe1G056900, Aqcoe1G065500, Aqcoe1G068800, Aqcoe1G073500, Aqcoe1G079900, Aqcoe1G108100, Aqcoe1G109200, Aqcoe1G110600, Aqcoe1G125400, Aqcoe1G136900, Aqcoe1G140000, Aqcoe1G140900, Aqcoe1G143800, Aqcoe1G144600, Aqcoe1G148000, Aqcoe1G151900,
Aqcoe1G164000, Aqcoe1G173700, Aqcoe1G183400, Aqcoe1G183500, Aqcoe1G190100, Aqcoe1G190200, Aqcoe1G199200, Aqcoe1G204900, Aqcoe1G209400, Aqcoe1G213100, Aqcoe1G222700, Aqcoe1G226700, Aqcoe1G235700, Aqcoe1G238900, Aqcoe1G241700, Aqcoe1G255800, Aqcoe1G256000, Aqcoe1G266600, Aqcoe1G272700, Aqcoe1G277000, Aqcoe1G306600, Aqcoe1G323000, Aqcoe1G327100, Aqcoe1G366000, Aqcoe1G370500,
Aqcoe1G378300, Aqcoe1G379300, Aqcoe1G386500, Aqcoe1G393800, Aqcoe1G413500, Aqcoe1G416000, Aqcoe1G416100, Aqcoe1G449600, Aqcoe1G452500, Aqcoe1G458500, Aqcoe1G464800, Aqcoe1G465100, Aqcoe1G495200, Aqcoe1G501100, Aqcoe1G502400, Aqcoe2G001500, Aqcoe2G022000, Aqcoe2G042100, Aqcoe2G057100, Aqcoe2G059000, Aqcoe2G066800, Aqcoe2G092900, Aqcoe2G093900, Aqcoe2G108500, Aqcoe2G111500,
Aqcoe2G126900, Aqcoe2G131800, Aqcoe2G136000, Aqcoe2G147500, Aqcoe2G148800, Aqcoe2G157100, Aqcoe2G165000, Aqcoe2G167100, Aqcoe2G188400, Aqcoe2G190000, Aqcoe2G194100, Aqcoe2G210400, Aqcoe2G217700, Aqcoe2G221100, Aqcoe2G222800, Aqcoe2G223000, Aqcoe2G230700, Aqcoe2G235400, Aqcoe2G249300, Aqcoe2G252900, Aqcoe2G299400, Aqcoe2G307100, Aqcoe2G318000, Aqcoe2G330900, Aqcoe2G345700,
Aqcoe2G347000, Aqcoe2G368800, Aqcoe2G370600, Aqcoe2G390600, Aqcoe2G395000, Aqcoe2G421400, Aqcoe2G432600, Aqcoe2G435200, Aqcoe3G002500, Aqcoe3G009700, Aqcoe3G021900, Aqcoe3G027500, Aqcoe3G035400, Aqcoe3G043000, Aqcoe3G050300, Aqcoe3G057400, Aqcoe3G065200, Aqcoe3G093600, Aqcoe3G112800, Aqcoe3G125600, Aqcoe3G132800, Aqcoe3G142900, Aqcoe3G145200, Aqcoe3G150800, Aqcoe3G165800,
Aqcoe3G175000, Aqcoe3G179700, Aqcoe3G182900, Aqcoe3G188200, Aqcoe3G189600, Aqcoe3G194900, Aqcoe3G196300, Aqcoe3G224600, Aqcoe3G227100, Aqcoe3G233000, Aqcoe3G248300, Aqcoe3G252900, Aqcoe3G257800, Aqcoe3G257900, Aqcoe3G268100, Aqcoe3G277700, Aqcoe3G281400, Aqcoe3G320800, Aqcoe3G323300, Aqcoe3G324900, Aqcoe3G325100, Aqcoe3G325300, Aqcoe3G344200, Aqcoe3G348500, Aqcoe3G360200,
Aqcoe3G364100, Aqcoe3G364400, Aqcoe3G364500, Aqcoe3G367200, Aqcoe3G371200, Aqcoe3G374100, Aqcoe3G374600, Aqcoe3G387800, Aqcoe3G415800, Aqcoe3G434600, Aqcoe3G440500, Aqcoe4G018000, Aqcoe4G018800, Aqcoe4G022900, Aqcoe4G025600, Aqcoe4G049500, Aqcoe4G052800, Aqcoe4G056200, Aqcoe4G056300, Aqcoe4G063300, Aqcoe4G064800, Aqcoe4G068900, Aqcoe4G084700, Aqcoe4G093000, Aqcoe4G104600,
Aqcoe4G104700, Aqcoe4G107300, Aqcoe4G110000, Aqcoe4G111300, Aqcoe4G112500, Aqcoe4G115500, Aqcoe4G156800, Aqcoe4G161200, Aqcoe4G161900, Aqcoe4G185100, Aqcoe4G189400, Aqcoe4G192700, Aqcoe4G203200, Aqcoe4G203400, Aqcoe4G206900, Aqcoe4G215800, Aqcoe4G232800, Aqcoe4G241300, Aqcoe4G247100, Aqcoe4G272200, Aqcoe4G286700, Aqcoe4G294800, Aqcoe4G311400, Aqcoe5G004800, Aqcoe5G004900,
Aqcoe5G038300, Aqcoe5G040500, Aqcoe5G045000, Aqcoe5G069600, Aqcoe5G073700, Aqcoe5G094500, Aqcoe5G116000, Aqcoe5G118900, Aqcoe5G144800, Aqcoe5G147900, Aqcoe5G156200, Aqcoe5G156300, Aqcoe5G163100, Aqcoe5G181700, Aqcoe5G190100, Aqcoe5G193900, Aqcoe5G195800, Aqcoe5G201300, Aqcoe5G205500, Aqcoe5G215700, Aqcoe5G233300, Aqcoe5G238500, Aqcoe5G242800, Aqcoe5G250000, Aqcoe5G253600,
Aqcoe5G267200, Aqcoe5G293000, Aqcoe5G308400, Aqcoe5G337500, Aqcoe5G340600, Aqcoe5G349000, Aqcoe5G375200, Aqcoe5G392800, Aqcoe5G393200, Aqcoe5G403100, Aqcoe5G408100, Aqcoe5G408300, Aqcoe5G409700, Aqcoe5G413500, Aqcoe5G421400, Aqcoe5G427600, Aqcoe5G427700, Aqcoe5G428800, Aqcoe5G457700, Aqcoe5G458000, Aqcoe5G466500, Aqcoe5G471300, Aqcoe5G476200, Aqcoe6G000800, Aqcoe6G017600,
Aqcoe6G020600, Aqcoe6G027700, Aqcoe6G047000, Aqcoe6G057900, Aqcoe6G058200, Aqcoe6G064500, Aqcoe6G071400, Aqcoe6G073700, Aqcoe6G074000, Aqcoe6G074600, Aqcoe6G075700, Aqcoe6G077600, Aqcoe6G078700, Aqcoe6G091400, Aqcoe6G091600, Aqcoe6G097900, Aqcoe6G099000, Aqcoe6G103400, Aqcoe6G103500, Aqcoe6G111800, Aqcoe6G113800, Aqcoe6G121700, Aqcoe6G135700, Aqcoe6G144400, Aqcoe6G152100,
Aqcoe6G152300, Aqcoe6G153800, Aqcoe6G155800, Aqcoe6G171000, Aqcoe6G183500, Aqcoe6G186000, Aqcoe6G191700, Aqcoe6G191800, Aqcoe6G192100, Aqcoe6G196100, Aqcoe6G236000, Aqcoe6G250000, Aqcoe6G266300, Aqcoe6G267000, Aqcoe6G271100, Aqcoe6G273100, Aqcoe6G280400, Aqcoe6G281300, Aqcoe6G293500, Aqcoe6G298000, Aqcoe6G307500, Aqcoe6G313000, Aqcoe6G314200, Aqcoe7G007400, Aqcoe7G010800,
Aqcoe7G011400, Aqcoe7G013100, Aqcoe7G014000, Aqcoe7G014100, Aqcoe7G042200, Aqcoe7G050400, Aqcoe7G057800, Aqcoe7G066500, Aqcoe7G078500, Aqcoe7G085300, Aqcoe7G086500, Aqcoe7G086600, Aqcoe7G087900, Aqcoe7G096900, Aqcoe7G101500, Aqcoe7G107300, Aqcoe7G118600, Aqcoe7G133600, Aqcoe7G136600, Aqcoe7G136800, Aqcoe7G141800, Aqcoe7G147600, Aqcoe7G158400, Aqcoe7G163200, Aqcoe7G164800,
Aqcoe7G168300, Aqcoe7G176000, Aqcoe7G181700, Aqcoe7G191100, Aqcoe7G191700, Aqcoe7G197900, Aqcoe7G202500, Aqcoe7G206700, Aqcoe7G209100, Aqcoe7G211900, Aqcoe7G215100, Aqcoe7G229100, Aqcoe7G229200, Aqcoe7G244800, Aqcoe7G250900, Aqcoe7G252100, Aqcoe7G267900, Aqcoe7G290000, Aqcoe7G294100, Aqcoe7G328700, Aqcoe7G331300, Aqcoe7G331900, Aqcoe7G345300, Aqcoe7G355300, Aqcoe7G357600,
Aqcoe7G359200, Aqcoe7G368300, Aqcoe7G370400, Aqcoe7G380200, Aqcoe7G381500, Aqcoe7G381600, Aqcoe7G387200, Aqcoe7G439900
